L-lysine biosynthesis via DAP pathway in Microcella alkaliphila

Class: Amino-acid biosynthesis. Proteins placed by automatic annotation (unreviewed entries).

Sub-pathway: (S)-tetrahydrodipicolinate from L-aspartate
Step 1 of 4: aspartate kinase (EC 2.7.2.4). Genes: EV140_1201 (A0A4Q7TKK1)
  L-aspartate + ATP = 4-phospho-L-aspartate + ADP [RHEA:23776]
Step 2 of 4: aspartate-semialdehyde dehydrogenase (EC 1.2.1.11). Genes: asd (EV140_1200, A0A4Q7TJ68)
  L-aspartate 4-semialdehyde + phosphate + NADP(+) = 4-phospho-L-aspartate + NADPH + H(+) [RHEA:24284]
Step 3 of 4: 4-hydroxy-tetrahydrodipicolinate synthase (EC 4.3.3.7). Genes: dapA (EV140_1081, A0A4Q7TP20)
  L-aspartate 4-semialdehyde + pyruvate = (2S,4S)-4-hydroxy-2,3,4,5-tetrahydrodipicolinate + H2O + H(+) [RHEA:34171]
Step 4 of 4: 4-hydroxy-tetrahydrodipicolinate reductase (EC 1.17.1.8). Genes: dapB (EV140_1073, A0A4Q7TPM3)
  (S)-2,3,4,5-tetrahydrodipicolinate + NADP(+) + H2O = (2S,4S)-4-hydroxy-2,3,4,5-tetrahydrodipicolinate + NADPH + H(+) [RHEA:35331]
  (S)-2,3,4,5-tetrahydrodipicolinate + NAD(+) + H2O = (2S,4S)-4-hydroxy-2,3,4,5-tetrahydrodipicolinate + NADH + H(+) [RHEA:35323]

Sub-pathway: LL-2,6-diaminopimelate from (S)-tetrahydrodipicolinate (succinylase route)
Step 1 of 3: 2,3,4,5-tetrahydropyridine-2,6-dicarboxylate N-succinyltransferase (EC 2.3.1.117). Genes: dapD (EV140_2371, A0A4Q7TCI0)
  (S)-2,3,4,5-tetrahydrodipicolinate + succinyl-CoA + H2O = (S)-2-succinylamino-6-oxoheptanedioate + CoA [RHEA:17325]
Step 3 of 3: succinyl-diaminopimelate desuccinylase (EC 3.5.1.18). Genes: EV140_1144 (A0A4Q7TLT7)
  N-succinyl-(2S,6S)-2,6-diaminopimelate + H2O = (2S,6S)-2,6-diaminopimelate + succinate [RHEA:22608]

Sub-pathway: DL-2,6-diaminopimelate from LL-2,6-diaminopimelate
Step 1 of 1: diaminopimelate epimerase (EC 5.1.1.7). Genes: dapF (EV140_1092, A0A4Q7TSM7)
  (2S,6S)-2,6-diaminopimelate = meso-2,6-diaminopimelate [RHEA:15393]

Sub-pathway: L-lysine from DL-2,6-diaminopimelate
Step 1 of 1: diaminopimelate decarboxylase (EC 4.1.1.20). Genes: lysA (EV140_1847, A0A4Q7TFI3)
  meso-2,6-diaminopimelate + H(+) = L-lysine + CO2 [RHEA:15101]
